# Alanine, aspartate and glutamate metabolism - Salinimonas iocasae
KEGG pathway salk00250
Organism: Salinimonas iocasae (Prokaryotes > Bacteria > other Gammaproteobacteria > Salinimonas)
Projected from a reference pathway through KEGG orthologs, so not all of it need apply to this organism.
Class: Metabolism > Amino acid metabolism

GABA (gamma-Aminobutyrate) shunt (module M00027, partly present):
Step 1: L-Glutamate => 4-Aminobutanoate. L-Glutamate <=> 4-Aminobutanoate + CO2 (R00261, EC 4.1.1.15). Catalysed by glutamate decarboxylase: panP (FBQ74_01990).
Step 2: 4-Aminobutanoate <=> Succinate semialdehyde. Reaction R01648 or R10178. No gene is listed for this step.
Step 3: Succinate semialdehyde => Succinate. Succinate semialdehyde + NAD+ + H2O <=> Succinate + NADH + H+ (R00713, EC 1.2.1.16). Catalysed by succinate-semialdehyde dehydrogenase / glutarate-semialdehyde dehydrogenase: FBQ74_16600. Alternatively: Succinate semialdehyde + NADP+ + H2O <=> Succinate + NADPH + H+ (R00714, EC 1.2.1.16, 1.2.1.79). Catalysed by succinate-semialdehyde dehydrogenase / glutarate-semialdehyde dehydrogenase: FBQ74_16600.

Further reactions:
L-Glutamate <=> Ammonia + 2-Oxoglutarate. L-Glutamate + NAD+ + H2O <=> 2-Oxoglutarate + Ammonia + NADH + H+ (R00243, EC 1.4.1.2). Catalysed by glutamate dehydrogenase: FBQ74_08250.
L-Glutamate <=> Ammonia + 2-Oxoglutarate. L-Glutamate + NADP+ + H2O <=> 2-Oxoglutarate + Ammonia + NADPH + H+ (R00248, EC 1.4.1.13, 1.4.1.4). Catalysed by glutamate dehydrogenase (NADP+): FBQ74_09000; glutamate synthase (NADPH) large chain: gltB (FBQ74_04070); glutamate synthase (NADPH) small chain: FBQ74_04065.
L-Glutamine + 2-Oxoglutarate => L-Glutamate. 2 L-Glutamate + NADP+ <=> L-Glutamine + 2-Oxoglutarate + NADPH + H+ (R00114, EC 1.4.1.13). Catalysed by glutamate synthase (NADPH) large chain: gltB; glutamate synthase (NADPH) small chain: FBQ74_04065.
L-Glutamate => L-Glutamine. ATP + L-Glutamate + Ammonia <=> ADP + Orthophosphate + L-Glutamine (R00253, EC 6.3.1.2). Catalysed by glutamine synthetase: FBQ74_03930.
L-Glutamine => Ammonia + L-Glutamate. L-Glutamine + H2O <=> L-Glutamate + Ammonia (R00256, EC 3.5.1.2, 6.3.5.5). Catalysed by glutaminase: glsB (FBQ74_04870); carbamoyl-phosphate synthase large subunit: carB (FBQ74_10890); carbamoyl-phosphate synthase small subunit: carA (FBQ74_10895).
L-Glutamine => Carbamoyl phosphate. 2 ATP + L-Glutamine + HCO3- + H2O <=> 2 ADP + Orthophosphate + L-Glutamate + Carbamoyl phosphate (R00575, EC 6.3.5.5). Catalysed by carbamoyl-phosphate synthase large subunit: carB; carbamoyl-phosphate synthase small subunit: carA.
L-Glutamine => D-Glucosamine 6-phosphate. L-Glutamine + D-Fructose 6-phosphate <=> L-Glutamate + D-Glucosamine 6-phosphate (R00768, EC 2.6.1.16). Catalysed by glutamine---fructose-6-phosphate transaminase (isomerizing): glmS (FBQ74_16265).
L-Glutamine => 5-Phosphoribosylamine. 5-Phosphoribosylamine + Diphosphate + L-Glutamate <=> L-Glutamine + 5-Phospho-alpha-D-ribose 1-diphosphate + H2O (R01072, EC 2.4.2.14). Catalysed by amidophosphoribosyltransferase: purF (FBQ74_06560).
(S)-1-Pyrroline-5-carboxylate <=> L-Glutamate. (S)-1-Pyrroline-5-carboxylate + NAD+ + 2 H2O <=> L-Glutamate + NADH + H+ (R00707, EC 1.2.1.88). Catalysed by RHH-type transcriptional regulator, proline utilization regulon repressor / proline dehydrogenase / delta 1-pyrroline-5-carboxylate dehydrogenase: putA (FBQ74_14745).
(S)-1-Pyrroline-5-carboxylate <=> L-Glutamate. (S)-1-Pyrroline-5-carboxylate + NADP+ + 2 H2O <=> L-Glutamate + NADPH + H+ (R00708, EC 1.2.1.88). Catalysed by RHH-type transcriptional regulator, proline utilization regulon repressor / proline dehydrogenase / delta 1-pyrroline-5-carboxylate dehydrogenase: putA.
L-Alanine <=> Pyruvate. L-Alanine + 2-Oxoglutarate <=> Pyruvate + L-Glutamate (R00258, EC 2.6.1.2). Catalysed by alanine-synthesizing transaminase: FBQ74_09455.
Pyruvate => L-Alanine. L-Alanine + NAD+ + H2O <=> Pyruvate + Ammonia + NADH + H+ (R00396, EC 1.4.1.1). Catalysed by alanine dehydrogenase: ald (FBQ74_07880).
L-Alanine => Pyruvate. L-Alanine + Glyoxylate <=> Pyruvate + Glycine (R00369, EC 2.6.1.44). Catalysed by alanine-glyoxylate transaminase / serine-glyoxylate transaminase / serine-pyruvate transaminase: FBQ74_08335.
L-Aspartate <=> Oxaloacetate. L-Aspartate + 2-Oxoglutarate <=> Oxaloacetate + L-Glutamate (R00355, EC 2.6.1.1). Catalysed by aspartate aminotransferase: FBQ74_09270.
L-Aspartate => Oxaloacetate. L-Aspartate + H2O + Oxygen <=> Oxaloacetate + Ammonia + Hydrogen peroxide (R00357, EC 1.4.3.16). Catalysed by L-aspartate oxidase: nadB (FBQ74_05765).
L-Asparagine => L-Aspartate. L-Asparagine + H2O <=> L-Aspartate + Ammonia (R00485, EC 3.5.1.1). Catalysed by L-asparaginase: ansA (FBQ74_07680); L-asparaginase / beta-aspartyl-peptidase: FBQ74_09960.
N-Acetyl-L-aspartate => L-Aspartate. N-Acetyl-L-aspartate + H2O <=> Acetate + L-Aspartate (R00488, EC 3.5.1.15). Catalysed by aspartoacylase: FBQ74_04470.
L-Aspartate <=> D-Aspartate (R00491, EC 5.1.1.13). Catalysed by aspartate racemase: FBQ74_13800.
L-Aspartate => N6-(1,2-Dicarboxyethyl)-AMP. GTP + IMP + L-Aspartate <=> GDP + Orthophosphate + N6-(1,2-Dicarboxyethyl)-AMP (R01135, EC 6.3.4.4). Catalysed by adenylosuccinate synthase: FBQ74_15160.
N6-(1,2-Dicarboxyethyl)-AMP => Fumarate. N6-(1,2-Dicarboxyethyl)-AMP <=> Fumarate + AMP (R01083, EC 4.3.2.2). Catalysed by adenylosuccinate lyase: purB (FBQ74_07410).
L-Aspartate => N-Carbamoyl-L-aspartate. Carbamoyl phosphate + L-Aspartate <=> Orthophosphate + N-Carbamoyl-L-aspartate (R01397, EC 2.1.3.2). Catalysed by aspartate carbamoyltransferase catalytic subunit: FBQ74_15710.
L-Aspartate => N-(L-Arginino)succinate. ATP + L-Citrulline + L-Aspartate <=> AMP + Diphosphate + N-(L-Arginino)succinate (R01954, EC 6.3.4.5). Catalysed by argininosuccinate synthase: FBQ74_15520.
N-(L-Arginino)succinate => Fumarate. N-(L-Arginino)succinate <=> Fumarate + L-Arginine (R01086, EC 4.3.2.1). Catalysed by argininosuccinate lyase: argH (FBQ74_15525).

Other genes on the map:
FBQ74_11880: asparagine synthase
